Mitotic Prometaphase

Organism: Plasmodium falciparum
Source: Reactome R-PFA-68877; GO: mitotic prometaphase (GO:0000236)

Inferred computationally, by protein orthology, from the curated human pathway; names of forms and residue numbers follow that pathway's proteins.

Parent pathway: M Phase
Contains the pathways:
- Resolution of Sister Chromatid Cohesion
- EML4 and NUDC in mitotic spindle formation

Genes (sub-pathways included) (3): PF3D7_1336800, PF3D7_1414400, PF3D7_1475100